Phospholipid metabolism in Kroppenstedtia pulmonis

Class: Lipid metabolism. Proteins placed by automatic annotation (unreviewed entries).

Member: acyl phosphate:glycerol-3-phosphate acyltransferase (EC 2.3.1.275). Genes: plsY (GXN76_07385, A0A7D4CIB8)
  an acyl phosphate + sn-glycerol 3-phosphate = a 1-acyl-sn-glycero-3-phosphate + phosphate [RHEA:34075]
Member: phosphate acyltransferase (EC 2.3.1.274). Genes: plsX (GXN76_09305, A0A7D4BHK6)
  a fatty acyl-[ACP] + phosphate = an acyl phosphate + holo-[ACP] [RHEA:42292]
